# Hormone signaling - Strix uralensis (Ural owl)
KEGG pathway sura04081
Organism: Strix uralensis (Ural owl) (Eukaryotes > Animals > Birds > Strigiformes)
Derived from the reference map by orthology, which does not show that the pathway is active here.
Only part of this genome's gene assignments is listed here.
Class: Environmental Information Processing > Signaling molecules and interaction

Interactions and regulation (reference wiring, genes placed by orthology)
  Key: -> activation, -| inhibition, => induced expression, =| repressed expression, --- binding, -+- dissociation, ..> indirect effect, -/- lost interaction, ... state change.
  TRHR/141951811 [TRHR] -> GNB1 group (GNB1, GNB5, GNG5, GNG7, GNG10, GNG12, GNGT2, 141938421 [GNAQ], 141935219 [GNA11], 141941503 [GNG11])
  GNB1 group -> PLCB4/PLCB1/PLCB2
  Urodilatin -> NPR1
  NPR1 -> 3',5'-Cyclic GMP
  3',5'-Cyclic GMP -> PRKG1/PRKG2/141940388 [PRKG2]
  SST -> SSTR2 group (SSTR2, SSTR3, SSTR4, SSTR5)
  SSTR2 group -> GNAI1 group (GNAI1, GNAI2, GNAI3, GNB1, GNB5, GNG5, GNG7, GNG10, GNG12, GNGT2, 141941503 [GNG11])
  GNAI1 group -| ADCY1 group (ADCY1, ADCY2, ADCY3, ADCY5, ADCY6, ADCY7, ADCY8, ADCY9)
  ADCY1 group -> 3',5'-Cyclic AMP
  3',5'-Cyclic AMP -> PRKACB/141937249 [PKA]
  CRH -> CRHR1/CRHR2
  CRHR1/CRHR2 -> GNB1 group; GNAI1 group; GNAS group (GNAS, GNB1, GNB5, GNG5, GNG7, GNG10, GNG12, GNGT2, 141941503 [GNG11])
  GNAS group -> ADCY1 group
  GHRHR -> GNAS group
  NPPC -> NPR2
  NPR2 -> 3',5'-Cyclic GMP
  L-Noradrenaline/L-Adrenaline -> ADRA1A/ADRA1B/ADRA1D; ADRA2A/ADRA2B/ADRA2C; ADRB1/ADRB2
  ADRB1/ADRB2 -> GNAS group; GNAI1 group
  ADRA2A/ADRA2B/ADRA2C -> GNAI1 group
  ADRA1A/ADRA1B/ADRA1D -> GNB1 group
  HCRTR2 -> GNB1 group; GNAS group
  141935627 [PRLHR] -> GNB1 group; GNAI1 group
  Dopamine -> DRD1; DRD2; the complex of DRD1 + DRD2
  DRD2 -> GNAI1 group
  DRD1 -> GNAS group
  DRD1 -> GNB1 group
  DRD1 --- DRD2
  AGTR1 -> GNB1 group
  AGTR2 -> GNAI1 group
  GNAI1 group -> NOS1
  AVP -> AVPR1A/AVPR1B
  AVPR1A/AVPR1B -> GNAS group
  MCHR2/141952250 [MCHR1] -> GNB1 group; GNAI1 group
  OXTR -> GNB1 group
  IGF1/IGF2 -> IGF1R
  IGF1R -> IRS1/IRS2/IRS4
  IRS1/IRS2/IRS4 -> PIK3CB group (PIK3CB, PIK3CA, PIK3CD, PIK3R2, PIK3R1, PIK3R3)
  INS -> INSR
  INSR -> IRS1/IRS2/IRS4
  GCG -> GCGR/141950698 [GCGR]
  GCGR/141950698 [GCGR] -> GNAS group; GNB1 group
  PDYN -> OPRD1/OPRK1/OPRM1
  OPRD1/OPRK1/OPRM1 -> GNB1 group; GNAI1 group
  beta-Endorphin -> OPRD1/OPRK1/OPRM1
  GHR -> JAK2
  JAK2 -> 141953455 [STAT5B]
  GHSR -> GNAS group; GNB1 group
  CGA -> FSHR
  FSHR -> GNAS group
  3',5'-Cyclic AMP -> RAPGEF3/RAPGEF4
  CGA -> LHCGR
  LHCGR -> GNAS group; GNB1 group
  alpha-Melanotropin/beta-Melanotropin/gamma-Melanotropin -> MC2R/MC3R/MC4R
  MC2R/MC3R/MC4R -> GNAS group; GNAI1 group; GNB1 group
  Corticotropin -> MC2R/MC3R/MC4R
  CCK -> CCKAR
  CCKAR -> GNB1 group; GNA13 group (GNA13, GNB1, GNB5, GNG5, GNG7, GNG10, GNG12, GNGT2, 141941503 [GNG11])
  GNA13 group -> RHOA
  GUCY2C -> 3',5'-Cyclic GMP
  PRL/141943704 [PRL] -> PRLR
  PRLR -> JAK2
  JAK2 -> STAT3/141953455 [STAT5B]
  Triiodothyronine -> THRB
  Triiodothyronine -> ITGAV/ITGB3
  ITGAV/ITGB3 -> PLCB4/PLCB1/PLCB2; SRC
  Thyroxine -> ITGAV/ITGB3
  AMH -> AMHR2
  AMHR2 -> SMAD1/SMAD5/SMAD9
  AMHR2 --- ACVR1/BMPR1A/BMPR1B
  SMAD1/SMAD5/SMAD9 -> SMAD4/141936251 [SMAD4]
  Estradiol-17beta -> ESR1/ESR2
  ESR1/ESR2 -> SRC
  SRC -> PIK3CB group
  PTH1R/141953371 [PTH1R] -> GNB1 group; GNAS group
  ADIPOR2/ADIPOR1 -> APPL1
  APPL1 -> STK11
  LEPR -> JAK2

Genes
  PIK3CB (141947072): phosphatidylinositol-4,5-bisphosphate 3-kinase catalytic subunit alpha/beta/delta [K00922; EC 2.7.1.153]
  PIK3CA (141947428): phosphatidylinositol-4,5-bisphosphate 3-kinase catalytic subunit alpha/beta/delta [K00922; EC 2.7.1.153]
  PIK3CD (141954059): phosphatidylinositol-4,5-bisphosphate 3-kinase catalytic subunit alpha/beta/delta [K00922; EC 2.7.1.153]
  DIO1 (141946359): type I thyroxine 5'-deiodinase [K01562; EC 1.21.99.4]
  PIK3R2 (141935220): phosphoinositide-3-kinase regulatory subunit alpha/beta/delta [K02649]
  PIK3R1 (141938363): phosphoinositide-3-kinase regulatory subunit alpha/beta/delta [K02649]
  PIK3R3 (141946419): phosphoinositide-3-kinase regulatory subunit alpha/beta/delta [K02649]
  ADRA1A (141935691): adrenergic receptor alpha-1A [K04135]
  ADRA1B (141949616): adrenergic receptor alpha-1B [K04136]
  ADRA1D (141942388): adrenergic receptor alpha-1D [K04137]
  ADRA2A (141946084): adrenergic receptor alpha-2A [K04138]
  ADRA2B (141935662): adrenergic receptor alpha-2B [K04139]
  ADRA2C (141942075): adrenergic receptor alpha-2C [K04140]
  ADRB1 (141946098): adrenergic receptor beta-1 [K04141]
  ADRB2 (141949780): adrenergic receptor beta-2 [K04142]
  DRD1 (141949832): dopamine receptor D1 [K04144]
  DRD2 (141954876): dopamine receptor D2 [K04145]
  AGTR1 (141947007): angiotensin II receptor type 1 [K04166]
  AGTR2 (141949384): angiotensin II receptor type 2 [K04167]
  CCKAR (141942097): cholecystokinin A receptor [K04194]
  MC2R (141954114): melanocortin 2 receptor [K04200]
  MC3R (141951665): melanocortin 3 receptor [K04201]
  MC4R (141953975): melanocortin 4 receptor [K04202]
  OPRD1 (141954721): delta-type opioid receptor [K04213]
  OPRK1 (141954292): kappa-type opioid receptor [K04214]
  OPRM1 (141940943): mu-type opioid receptor [K04215]
  SSTR2 (141952061): somatostatin receptor 2 [K04218]
  SSTR3 (141944536): somatostatin receptor 3 [K04219]
  SSTR4 (141941400): somatostatin receptor 4 [K04220]
  SSTR5 (141950630): somatostatin receptor 5 [K04221]
  AVPR1A (141944232): arginine vasopressin receptor 1A [K04226]
  AVPR1B (141954318): arginine vasopressin receptor 1B [K04227]
  OXTR (141947765): oxytocin receptor [K04229]
  HCRTR2 (141941744): hypocretin (orexin) receptor 2 [K04239]
  FSHR (141941898): follicle stimulating hormone receptor [K04247]
  LHCGR (141941897): lutropin-choriogonadotropic hormone receptor [K04248]
  141951811: thyrotropin-releasing hormone receptor [K04282]
  TRHR (141954667): thyrotropin-releasing hormone receptor [K04282]
  GHSR (141947225): growth hormone secretagogue receptor [K04284]
  141935627: prolactin-releasing peptide receptor-like [K04314]
  141952250: melanin-concentrating hormone receptor 1 [K04320]
  141937249: protein kinase A [K04345; EC 2.7.11.11]
  PRKACB (141946497): protein kinase A [K04345; EC 2.7.11.11]
  GNG12 (141946285): guanine nucleotide-binding protein G(I)/G(S)/G(O) subunit gamma-12 [K04347]
  RAPGEF4 (141945268): Rap guanine nucleotide exchange factor 4 [K04351]
  JAK2 (141938123): Janus kinase 2 [K04447; EC 2.7.10.2]
  141936251: mothers against decapentaplegic homolog 4 [K04501]
  SMAD4 (141938369): mothers against decapentaplegic homolog 4 [K04501]
  RHOA (141947826): Ras homolog gene family, member A [K04513]
  INS (141950348): insulin [K04526]
  INSR (141935235): insulin receptor [K04527; EC 2.7.10.1]
  GNB1 (141953765): guanine nucleotide-binding protein G(I)/G(S)/G(T) subunit beta-1 [K04536]
  GNB5 (141948072): guanine nucleotide-binding protein subunit beta-5 [K04539]
  GNG5 (141946502): guanine nucleotide-binding protein G(I)/G(S)/G(O) subunit gamma-5 [K04542]
  GNG7 (141935592): guanine nucleotide-binding protein G(I)/G(S)/G(O) subunit gamma-7 [K04543]
  GNG10 (141937681): guanine nucleotide-binding protein G(I)/G(S)/G(O) subunit gamma-10 [K04545]
  141941503: guanine nucleotide-binding protein G(I)/G(S)/G(O) subunit gamma-11 [K04546]
  GNGT2 (141953596): guanine nucleotide-binding protein G(I)/G(S)/G(O) subunit gamma-T2 [K04549]
  CRHR1 (141953313): corticotropin releasing hormone receptor 1 [K04578]
  CRHR2 (141953788): corticotropin releasing hormone receptor 2 [K04579]
  141950698: glucagon receptor [K04583]
  GCGR (141952342): glucagon receptor [K04583]
  GHRHR (141953809): growth hormone releasing hormone receptor [K04584]
  PTH1R (141943614): parathyroid hormone receptor 1 [K04585]
  141953371: parathyroid hormone receptor 1 [K04585]
  GNAI1 (141943992): guanine nucleotide-binding protein G(i) subunit alpha [K04630]
  GNAI2 (141947840): guanine nucleotide-binding protein G(i) subunit alpha [K04630]
  GNAI3 (141954173): guanine nucleotide-binding protein G(i) subunit alpha [K04630]
  GNAS (141951693): guanine nucleotide-binding protein G(s) subunit alpha [K04632]
  141938421: guanine nucleotide-binding protein G(q) subunit alpha [K04634]
  141935219: guanine nucleotide-binding protein subunit alpha-11 [K04635]
  GNA13 (141952302): guanine nucleotide-binding protein subunit alpha-13 [K04639]
  AMH (141935452): anti-mullerian hormone [K04665]
  AMHR2 (141936548): anti-mullerian hormone receptor type-2 [K04672; EC 2.7.11.30]
  BMPR1A (141945803): bone morphogenetic protein receptor type-1A [K04673; EC 2.7.11.30]
  ACVR1 (141945534): activin receptor type-1 isoform X1 [K04675; EC 2.7.11.30]
  SMAD1 (141943010): mothers against decapentaplegic homolog 1 [K04676]
  STAT3 (141953675): signal transducer and activator of transcription 3 [K04692]
  MCHR2 (141941767): melanin-concentrating hormone receptor 2 [K05054]
  LEPR (141946790): leptin receptor [K05062]
  GHR (141937790): growth hormone receptor [K05080]
  PRLR (141937606): prolactin receptor [K05081]
  IGF1R (141948066): insulin-like growth factor 1 receptor [K05087; EC 2.7.10.1]
  CCK (141953154): cholecystokinin [K05226]
  POMC (141941685): proopiomelanocortin [K05228]
  SST (141947252): somatostatin [K05237]
  AVP (141942382): arginine vasopressin [K05242]
  TSHB (141954415): thyrotropin subunit beta [K05251]
  CRH (141949096): corticotropin-releasing hormone [K05256]
  GCG (141944978): glucagon [K05259]
  VIP (141940947): vasoactive intestinal peptide [K05264]
  MLNR (141939616): motilin receptor [K05266]
  141943704: prolactin [K05439]
  PRL (141953852): prolactin [K05439]
  IGF1 (141943825): insulin-like growth factor 1 [K05459]
  SRC (141951900): tyrosine-protein kinase Src [K05704; EC 2.7.10.2]
  PLCB4 (141941534): phosphatidylinositol phospholipase C, beta [K05858; EC 3.1.4.11]
  PLCB1 (141941538): phosphatidylinositol phospholipase C, beta [K05858; EC 3.1.4.11]
  PLCB2 (141950378): phosphatidylinositol phospholipase C, beta [K05858; EC 3.1.4.11]
  ITGAV (141945105): integrin alpha V [K06487]
  ITGB3 (141953683): integrin beta 3 [K06493]
  IRS2 (141939473): insulin receptor substrate 2 [K07187]
  IRS4 (141949281): insulin receptor substrate 2 [K07187]
  ADIPOR2 (141944672): adiponectin receptor [K07297]
  ADIPOR1 (141954169): adiponectin receptor [K07297]
  STK11 (141935588): serine/threonine-protein kinase 11 [K07298; EC 2.7.11.1]
  PRKG1 (141945713): cGMP-dependent protein kinase 1 [K07376; EC 2.7.11.12]
  RAPGEF3 (141936596): Rap guanine nucleotide exchange factor 3 [K08014]
  ADCY1 (141944005): adenylate cyclase 1 [K08041; EC 4.6.1.1]
  ADCY2 (141945879): adenylate cyclase 2 [K08042; EC 4.6.1.1]
  ADCY3 (141940421): adenylate cyclase 3 [K08043; EC 4.6.1.1]
  ADCY5 (141945436): adenylate cyclase 5 [K08045; EC 4.6.1.1]
  ADCY6 (141936702): adenylate cyclase 6 [K08046; EC 4.6.1.1]
  ADCY7 (141948651): adenylate cyclase 7 [K08047; EC 4.6.1.1]
  ADCY8 (141951559): adenylate cyclase 8 [K08048; EC 4.6.1.1]
  ADCY9 (141950901): adenylate cyclase 9 [K08049; EC 4.6.1.1]
  SLC16A10 (141940789): MFS transporter, MCT family, solute carrier family 16 (monocarboxylic acid transporters), member 10 [K08187]
  THRB (141940259): thyroid hormone receptor beta [K08362]
  CGA (141941757): glycoprotein hormones alpha chain [K08522]
  ESR1 (141940951): estrogen receptor alpha [K08550]
  ESR2 (141943531): estrogen receptor beta [K08551]
  APPL1 (141947795): DCC-interacting protein 13 alpha [K08733]
  141944608: solute carrier organic anion transporter family, member 1C [K08747]
  141953455: signal transducer and activator of transcription 5B [K11224]
  GUCY2C (141943772): heat-stable enterotoxin receptor [K12320; EC 4.6.1.2]
  NPR1 (141936418): atrial natriuretic peptide receptor 1 [K12323; EC 4.6.1.2]
  NPR2 (141937523): atrial natriuretic peptide receptor 2 [K12324; EC 4.6.1.2]
  NPPC (141947489): natriuretic peptide C [K12336]
  NOS1 (141951189): nitric-oxide synthase, brain [K13240; EC 1.14.13.39]
  BMPR1B (141942797): bone morphogenetic protein receptor type-1B [K13578; EC 2.7.11.30]
  IGF2 (141950302): insulin-like growth factor 2 [K13769]
  SLC40A1 (141945114): solute carrier family 40 (iron-regulated transporter), member 1 [K14685]
  HEPHL1 (141940270): hephaestin [K14735; EC 1.16.3.1]
  HEPH (141949504): hephaestin [K14735; EC 1.16.3.1]
  PDYN (141951837): proenkephalin B (prodynorphin) [K15840]
  IRS1 (141947049): insulin receptor substrate 1 [K16172]
  SMAD5 (141949982): mothers against decapentaplegic homolog 5 [K16790]
  SMAD9 (141939659): mothers against decapentaplegic homolog 9 [K16791]
  141940388: cGMP-dependent protein kinase 2 [K19477; EC 2.7.11.12]
  PRKG2 (141943073): cGMP-dependent protein kinase 2 [K19477; EC 2.7.11.12]
